Mannan Metabolism in Anaerocolumna aminovalerica DSM 1283
Subsystem of EMBL GEMs Anaerocolumna aminovalerica DSM 1283, a genome-scale metabolic model of Anaerocolumna aminovalerica DSM 1283. It holds 3 reactions and 1 gene.
The model file names no subsystems; reactions are grouped by the subsystem or pathway that their identifiers have in BiGG, VMH, KEGG or MetaCyc, so a group may be only a fragment of its pathway.

1. Mannase
   H2O + Mannotetraose -> D-Mannose + Mannotriose (beta-1,4)  (cytosol)
   Genes: WP_091683669.1

2. Mannase
   H2O + Mannotriose (beta-1,4) -> D-Mannose + Mannobiose (beta-1,4)  (cytosol)
   Genes: WP_091683669.1

3. Mannase
   H2O + Mannobiose (beta-1,4) -> 2 D-Mannose  (cytosol)
   Genes: WP_091683669.1